# Streptomycin biosynthesis - Candidatus Symbiobacter mobilis
KEGG pathway cbx00521
Organism: Candidatus Symbiobacter mobilis (Prokaryotes > Bacteria > Betaproteobacteria > Symbiobacter)
Genes are placed on KEGG's reference pathway by orthology. The organism may not use every step.
Class: Metabolism > Biosynthesis of other secondary metabolites

dTDP-L-Rha biosynthesis, Glc-1P => dTDP-L-Rha (module M00793, complete in this genome)
1. D-Glucose 1-phosphate => dTDP-glucose. dTTP + D-Glucose 1-phosphate <=> Diphosphate + dTDP-glucose (R02328, EC 2.7.7.24). Catalysed by glucose-1-phosphate thymidylyltransferase: Cenrod_1502.
2. dTDP-glucose => dTDP-4-oxo-6-deoxy-D-glucose. dTDP-glucose <=> dTDP-4-oxo-6-deoxy-D-glucose + H2O (R06513, EC 4.2.1.46). Catalysed by dTDP-glucose 4,6-dehydratase: rfbB-2 (Cenrod_0947).
3. dTDP-4-oxo-6-deoxy-D-glucose <=> dTDP-4-dehydro-beta-L-rhamnose (R06514, EC 5.1.3.13). Catalysed by dTDP-4-dehydrorhamnose 3,5-epimerase: rfbC (Cenrod_2512).
4. dTDP-4-dehydro-beta-L-rhamnose => dTDP-L-rhamnose. dTDP-L-rhamnose + NADP+ <=> dTDP-4-dehydro-beta-L-rhamnose + NADPH + H+ (R02777, EC 1.1.1.133). Catalysed by dTDP-4-dehydrorhamnose reductase: rfbD (Cenrod_1501).

Further reactions
- D-Glucose 1-phosphate <=> D-Glucose 6-phosphate (R08639, EC 5.4.2.2). Catalysed by phosphoglucomutase: pgm (Cenrod_1461).
- 1D-myo-Inositol 3-phosphate => myo-Inositol. 1D-myo-Inositol 3-phosphate + H2O <=> myo-Inositol + Orthophosphate (R01187, EC 3.1.3.25). Catalysed by myo-inositol-1(or 4)-monophosphatase: Cenrod_0307.
- D-Glucose => D-Glucose 6-phosphate. ATP + D-Glucose <=> ADP + D-Glucose 6-phosphate (R00299, EC 2.7.1.2). Catalysed by glucokinase: Cenrod_2051.

Modules complete in this genome
- dTDP-L-Rha biosynthesis, Glc-1P => dTDP-L-Rha (M00793)
